Carbohydrate-active enzymes of one genome, by CAZy family (locus or protein name [GenBank protein]).
Glycoside Hydrolases (GH) in 94 proteins; GlycosylTransferases (GT) in 56 proteins; Polysaccharide Lyases (PL) in 2 proteins; Carbohydrate Esterases (CE) in 7 proteins; Auxiliary Activitys (AA) in 4 proteins; Carbohydrate-Binding Modules (CBM) in 16 proteins

GH1
  DKB27_33300 [QNF59035.1]
  DKB27_25045 [QNF57706.1]
  DKB27_22955 [QNF57367.1]
GH2
  DKB27_27870 [QNF58151.1]
  DKB27_02575 [QNF54175.1]
GH3
  DKB27_09620 [QNF55295.1]
  DKB27_17500 [QNF56521.1]
  DKB27_01905 [QNF54059.1]
  DKB27_30820 [QNF58633.1]
  DKB27_02255 [QNF59385.1]
  DKB27_18905 [QNF56738.1]
GH4
  DKB27_00160 [QNF53780.1]
  DKB27_06340 [QNF54771.1]
  DKB27_22925 [QNF59966.1]
GH5
  DKB27_33585 [QNF59087.1]
  DKB27_01775 [QNF54037.1]
GH6
  DKB27_21275 [QNF57106.1]
GH13
  DKB27_01210 [QNF53950.1]
  DKB27_08710 [QNF55148.1]
  DKB27_05380 (TreY) [QNF54619.1]
  DKB27_24725 [QNF57655.1]
  DKB27_24745 [QNF57657.1]
  DKB27_08715 (TreS) [QNF55149.1]
GH15
  DKB27_27335 [QNF58062.1]
  DKB27_03280 [QNF54293.1]
GH16
  DKB27_27325 [QNF58060.1]
GH18
  DKB27_08745 [QNF55153.1]
  DKB27_01710 [QNF54028.1]
  DKB27_10730 [QNF59632.1]
  DKB27_21450 [QNF57131.1]
  DKB27_28040 [QNF58183.1]
  DKB27_30540 [QNF60180.1]
  DKB27_32980 (fragment) [QNF58983.1]
GH20
  DKB27_21505 [QNF57141.1]
  DKB27_11310 [QNF55554.1]
  DKB27_23115 [QNF57394.1]
GH23
  DKB27_14395 [QNF56063.1]
GH25
  DKB27_23580 [QNF57468.1]
  DKB27_00560 [QNF53845.1]
  DKB27_09315 [QNF55245.1]
  DKB27_02845 [QNF54222.1]
GH27
  DKB27_17855 [QNF59810.1]
GH29
  DKB27_19750 [QNF56873.1]
  DKB27_22375 [QNF57274.1]
  DKB27_01340 [QNF53971.1]
GH31
  DKB27_31155 [QNF58684.1]
GH33
  DKB27_24520 [QNF57623.1]
  DKB27_11340 [QNF55560.1]
GH35
  DKB27_28045 [QNF58184.1]
GH38
  DKB27_28005 [QNF58176.1]
  DKB27_01770 [QNF54036.1]
GH39
  DKB27_27585 [QNF58103.1]
GH42
  DKB27_03355 [QNF54304.1]
  DKB27_19255 [QNF56795.1]
GH63
  DKB27_28030 [QNF58181.1]
GH64
  DKB27_30175 [QNF58533.1]
  DKB27_27330 [QNF58061.1]
GH65
  DKB27_00915 [QNF53901.1]
  DKB27_30570 [QNF58594.1]
GH84
  DKB27_25115 [QNF57719.1]
GH84+CBM32
  DKB27_22365 [QNF57272.1]
GH89
  DKB27_10870 [QNF55486.1]
GH89+CBM108
  DKB27_24785 [QNF57663.1]
GH92
  DKB27_05580 [QNF54651.1]
GH95
  DKB27_01335 [QNF53970.1]
  DKB27_31040 [QNF58667.1]
GH101
  DKB27_26310 [QNF57897.1]
GH105
  DKB27_06875 [QNF54855.1]
GH109
  DKB27_01215 [QNF53951.1]
GH114
  DKB27_00185 [QNF53785.1]
  DKB27_05930 [QNF54706.1]
GH141+GH2
  DKB27_12015 [QNF55668.1]
GH154
  DKB27_24490 [QNF57618.1]
GH171
  DKB27_01185 [QNF53945.1]
GH176
  DKB27_07085 [QNF54891.1]
GH178
  DKB27_24120 [QNF57562.1]
GHnc
  DKB27_25080 [QNF57712.1]
  DKB27_25630 [QNF57794.1]
  DKB27_25110 [QNF57718.1]
  DKB27_10565 [QNF55444.1]
  DKB27_27145 [QNF58032.1]
  DKB27_25085 [QNF57713.1]
  DKB27_26430 [QNF57914.1]
  DKB27_25120 [QNF57720.1]
GHnc+CBM50
  DKB27_19525 [QNF56838.1]
  DKB27_10665 [QNF55457.1]
  DKB27_02530 [QNF54169.1]
  DKB27_21785 [QNF57179.1]
  DKB27_27420 [QNF58074.1]
GT1
  DKB27_33360 [QNF59047.1]
  DKB27_12360 [QNF55727.1]
  DKB27_04535 [QNF54492.1]
  DKB27_05355 [QNF54617.1]
  DKB27_27905 [QNF58157.1]
  DKB27_28450 [QNF58250.1]
GT2
  DKB27_00870 [QNF53895.1]
  DKB27_11260 [QNF55544.1]
  DKB27_30875 [QNF58642.1]
  DKB27_00840 [QNF53890.1]
  DKB27_30840 [QNF58636.1]
  DKB27_14855 [QNF59732.1]
  DKB27_33040 [QNF58992.1]
  DKB27_20555 [QNF56998.1]
  DKB27_27605 [QNF58105.1]
  DKB27_30845 [QNF58637.1]
  DKB27_14790 [QNF56112.1]
  DKB27_14120 [QNF56019.1]
  DKB27_20565 [QNF56999.1]
  DKB27_01375 [QNF53978.1]
  DKB27_06440 [QNF54786.1]
  DKB27_20100 [QNF56929.1]
  DKB27_32120 [QNF58840.1]
  DKB27_32165 [QNF58848.1]
GT4
  DKB27_27315 [QNF58058.1]
  DKB27_05115 [QNF54581.1]
  DKB27_15650 [QNF59752.1]
  DKB27_10355 [QNF55414.1]
  DKB27_30895 [QNF58646.1]
  DKB27_20500 [QNF56990.1]
  DKB27_17580 (MshA) [QNF59804.1]
  DKB27_29245 [QNF58371.1]
  DKB27_09940 [QNF55341.1]
  DKB27_25510 [QNF57776.1]
  DKB27_27425 [QNF58075.1]
  DKB27_24110 [QNF57560.1]
GT4+GTnc
  DKB27_20540 [QNF56997.1]
  DKB27_20535 [QNF56996.1]
GT9
  DKB27_30910 (fragment) [QNF60189.1]
  DKB27_30885 [QNF58644.1]
GT20
  DKB27_17925 [QNF56593.1]
GT28
  DKB27_30950 [QNF58652.1]
  DKB27_25780 (MurG) [QNF57816.1]
GT39
  DKB27_19185 [QNF56783.1]
GT51
  DKB27_16050 [QNF56304.1]
  DKB27_17065 [QNF56449.1]
  DKB27_21180 [QNF57093.1]
GT81
  DKB27_17935 [QNF56595.1]
GT87
  DKB27_23975 [QNF57540.1]
  DKB27_22780 (fragment) [QNF59961.1]
GT89
  DKB27_20515 [QNF59897.1]
GTnc
  DKB27_20170 [QNF56942.1]
  DKB27_30890 [QNF58645.1]
  DKB27_02685 [QNF54194.1]
PL8
  DKB27_08110 [QNF55055.1]
PL31
  DKB27_26460 [QNF57917.1]
CE4
  DKB27_01720 [QNF59372.1]
  DKB27_09205 [QNF55228.1]
  DKB27_30965 [QNF58654.1]
CE9
  DKB27_17900 (NagA) [QNF56590.1]
CE14
  DKB27_10935 (McA) [QNF55496.1]
  DKB27_10170 (MshB) [QNF55381.1]
  DKB27_01030 [QNF53919.1]
AA10
  DKB27_02320 [QNF54130.1]
  DKB27_27535 [QNF58096.1]
  DKB27_01715 [QNF54029.1]
  DKB27_21310 [QNF57111.1]
CBM6
  DKB27_04050 [QNF59424.1]
CBM13
  DKB27_15400 [QNF56208.1]
CBM35
  DKB27_17890 [QNF56588.1]
CBM48+GH13
  DKB27_05365 (GlgX) [QNF54618.1]
  DKB27_08725 [QNF55151.1]
  DKB27_05395 (TreZ) [QNF54622.1]
CBM50
  DKB27_31440 [QNF58733.1]
CBM50+GHnc
  DKB27_01420 [QNF53983.1]
CBMnc
  DKB27_03875 [QNF54389.1]

The entry described above is Streptomyces sp. KY2.